One subsystem of Gut microbiome atlas model msp_0035, a genome-scale metabolic model of Bacteroides dorei (metagenomic species pangenome msp_0035): 17 reactions.
The model file names no subsystems; reactions are grouped by the subsystem or pathway that their identifiers have in BiGG, VMH, KEGG or MetaCyc, so a group may be only a fragment of its pathway.

reaction | equation | compartment | EC | gene rule | PMID
alpha-D-Glucose:NADP+ 1-oxidoreductase | NADPH + D-Glucose + H+ -> NADP + Sorbitol | cytosol | 1.1.1.21 | - | -
D-Glucitol:NAD+ 2-oxidoreductase | NAD + Sorbitol <-> NADH + H+ + D-Fructose | cytosol | 1.1.1.14, 1.1.1.15 | - | -
Protein-N(pai)-phosphohistidine:sugar N(pai)-phosphotransferase | H+ + D-Fructose + Protein N-pros-phosphohistidine -> D-fructose-1-phosphate + Protein histidine | cytosol | 2.7.1.69 | - | -
D-Fructose 1-phosphate D-glyceraldehyde-3-phosphate-lyase | D-fructose-1-phosphate -> Glycerone-phosphate + D-Glyceraldehyde | cytosol | 4.1.2.13 | - | -
L-Rhamnulose-1-phosphate lactaldehyde-lyase | L-Rhamnulose 1-phosphate <-> Glycerone-phosphate + L-Lactaldehyde | cytosol | 4.1.2.19 | - | -
L-Rhamnose ketol-isomerase | L-Rhamnose <-> L-Rhamnulose | cytosol | 5.3.1.14 | - | -
ATP:L-rhamnulose 1-phosphotransferase | ATP + L-Rhamnulose <-> ADP + L-Rhamnulose 1-phosphate | cytosol | 2.7.1.5 | - | -
ATP:6-deoxy-L-galactose 1-phosphotransferase | ATP + L-Fucose <-> ADP + L-Fucose 1-phosphate | cytosol | 2.7.1.52 | - | -
L-Fucose ketol-isomerase | L-Fucose <-> L-Fuculose | cytosol | 5.3.1.25 | - | -
Protein-N(pai)-phosphohistidine:sugar N(pai)-phosphotransferase | H+ + D-Mannose + Protein N-pros-phosphohistidine -> D-mannose-6-phosphate + Protein histidine | cytosol | 2.7.1.69 | - | -
D-Mannose 6-phosphate 1,6-phosphomutase | D-mannose-6-phosphate <-> D-Mannose1-phosphate | cytosol | 5.4.2.8 | - | -
GTP:alpha-D-mannose-1-phosphate guanylyltransferase | GTP + D-Mannose1-phosphate <-> PPi + GDP-mannose | cytosol | 2.7.7.13 | - | -
GDP-D-mannose:NAD+ 6-oxidoreductase | H2O + 2 NAD + GDP-mannose -> 2 NADH + 3 H+ + GDP-D-mannuronate | cytosol | 1.1.1.132 | - | -
GDPmannose 4,6-hydro-lyase | GDP-mannose -> H2O + GDP-4-dehydro-D-rhamnose | cytosol | 4.2.1.47 | - | -
GDP-6-deoxy-D-mannose:NAD+ 4-oxidoreductase | NADH + H+ + GDP-4-dehydro-D-rhamnose -> NAD + GDP-D-rhamnose | cytosol | 1.1.1.187, 1.1.1.281 | - | -
GDP-6-deoxy-D-mannose:NADP+ 4-oxidoreductase | NADP + GDP-D-rhamnose <-> NADPH + H+ + GDP-4-dehydro-D-rhamnose | cytosol | 1.1.1.187, 1.1.1.281 | - | -
GDP-L-fucose:NADP+ 4-oxidoreductase (3,5-epimerizing) | NADPH + H+ + GDP-4-dehydro-D-rhamnose -> NADP + GDP-L-fucose | cytosol | 1.1.1.271 | - | -

Subsystem: Fructose and mannose metabolism